Pathway: Tyrosine metabolism - Paenibacillus odorifer
KEGG pathway pod00350
Organism: Paenibacillus odorifer (Prokaryotes > Bacteria > Bacilli > Paenibacillus)
Derived from the reference map by orthology, which does not show that the pathway is active here.
Class: Metabolism > Amino acid metabolism

## Reactions
  L-Tyrosine <=> 3-(4-Hydroxyphenyl)pyruvate. L-Tyrosine + 2-Oxoglutarate <=> 3-(4-Hydroxyphenyl)pyruvate + L-Glutamate (R00734, EC 2.6.1.9). Catalysed by histidinol-phosphate aminotransferase: PODO_20560.
  3,4-Dihydroxyphenylethyleneglycol <=> 3,4-Dihydroxymandelaldehyde. 3,4-Dihydroxyphenylethyleneglycol + NAD+ <=> 3,4-Dihydroxymandelaldehyde + NADH + H+ (R04880, EC 1.1.1.1). Catalysed by S-(hydroxymethyl)glutathione dehydrogenase / alcohol dehydrogenase: PODO_16260; acetaldehyde dehydrogenase / alcohol dehydrogenase: PODO_21795.
